Putrescine biosynthesis via L-ornithine pathway in Solanum tuberosum

Class: Amine and polyamine biosynthesis. Proteins placed by automatic annotation (unreviewed entries).

Sub-pathway: putrescine from L-ornithine
Step 1 of 1: ornithine decarboxylase (EC 4.1.1.17). Genes: LOC102584472 (M1AM27), PGSC0003DMG400031047 (M1D2C3)
  L-ornithine + H(+) = putrescine + CO2 [RHEA:22964]

Not placed at a step:
Other members. Genes: PGSC0003DMG400024452 (M1C9K5), PGSC0003DMG400025628 (M1CEP0)
